Coenzyme A biosynthesis in Streptosporangium minutum

Class: Cofactor biosynthesis. Proteins placed by automatic annotation (unreviewed entries).

Sub-pathway: CoA from (R)-pantothenate
Step 1 of 5: pantothenate kinase (EC 2.7.1.33). Genes: coaA (CA984_18465, A0A243RKU3), coaX (CA984_03205, A0A243RW30)
  (R)-pantothenate + ATP = (R)-4'-phosphopantothenate + ADP + H(+) [RHEA:16373]
Step 3 of 5: phosphopantothenoylcysteine decarboxylase (EC 4.1.1.36); phosphopantothenate--cysteine ligase (CTP) (EC 6.3.2.5). Genes: coaBC (CA984_24685, A0A243RGL1)
  N-[(R)-4-phosphopantothenoyl]-L-cysteine + H(+) = (R)-4'-phosphopantetheine + CO2 [RHEA:16793]
  (R)-4'-phosphopantothenate + L-cysteine + CTP = N-[(R)-4-phosphopantothenoyl]-L-cysteine + CMP + diphosphate + H(+) [RHEA:19397]
Step 4 of 5: pantetheine-phosphate adenylyltransferase (EC 2.7.7.3). Genes: coaD (CA984_16880, A0A243RLY8)
  (R)-4'-phosphopantetheine + ATP + H(+) = 3'-dephospho-CoA + diphosphate [RHEA:19801]
Step 5 of 5: dephospho-CoA kinase (EC 2.7.1.24). Genes: coaE (CA984_22000, A0A2C9ZLY6)
  3'-dephospho-CoA + ATP = ADP + CoA + H(+) [RHEA:18245]
